Organism: Hornefia butyriciproducens. Proteins placed by automatic annotation (unreviewed entries).

Sub-pathway: FMN from riboflavin (ATP route)
Step 1 of 1: riboflavin kinase (EC 2.7.1.26); FAD synthase (EC 2.7.7.2). Genes: FYJ64_00355 (A0A6L5Y1T6)
  riboflavin + ATP = FMN + ADP + H(+) [RHEA:14357]
  FMN + ATP + H(+) = FAD + diphosphate [RHEA:17237]

Pathway: FMN biosynthesis (cofactor biosynthesis) in Hornefia butyriciproducens.
